Organism: Lentilitoribacter Alg239-R112, genome GCF_900537175.1 (Alphaproteobacteria); 12 of 14 orthologous groups of one pathway present.

- GlnS, Glutamyl-tRNA synthetase (COG0008; EC 6.1.1.17): G3W54_RS11195 (WP_162653127.1, 491 aa), G3W54_RS18445 (WP_162654758.1, 293 aa)
  tRNA(Glu) + L-glutamate + ATP = L-glutamyl-tRNA(Glu) + AMP + diphosphate
- HemL, Glutamate-1-semialdehyde aminotransferase (COG0001; EC 5.4.3.8): G3W54_RS12860 (WP_162653420.1, 438 aa)
  (S)-4-amino-5-oxopentanoate = 5-aminolevulinate
- HemB, Delta-aminolevulinic acid dehydratase (porphobilinogen synthase) (COG0113; EC 4.2.1.24): G3W54_RS03150 (WP_162651687.1, 338 aa)
  2 5-aminolevulinate = porphobilinogen + 2 H2O + H(+)
- HemC, Porphobilinogen deaminase (COG0181; EC 2.5.1.61): G3W54_RS11570 (WP_162653680.1, 309 aa)
  4 porphobilinogen + H2O = hydroxymethylbilane + 4 NH4(+)
- HemD, Uroporphyrinogen-III synthase (COG1587; EC 4.2.1.75): G3W54_RS11575 (WP_162653189.1, 243 aa)
  hydroxymethylbilane = uroporphyrinogen III + H2O
- HemE, Uroporphyrinogen-III decarboxylase (COG0407; EC 4.1.1.37): G3W54_RS17575 (WP_162654606.1, 344 aa)
  uroporphyrinogen III + 4 H(+) = coproporphyrinogen III + 4 CO2
- HemF, Coproporphyrinogen III oxidase, oxygen-dependent (COG0408; EC 1.3.3.3): G3W54_RS08840 (WP_162652703.1, 304 aa)
  coproporphyrinogen III + O2 + 2 H(+) = protoporphyrinogen IX + 2 CO2 + 2 H2O
- HemN, Coproporphyrinogen III oxidase, SAM-dependent (COG0635; EC 1.3.98.3): G3W54_RS06105 (WP_162652217.1, 452 aa), G3W54_RS16660 (WP_162654386.1, 390 aa)
  coproporphyrinogen III + 2 S-adenosyl-L-methionine = protoporphyrinogen IX + 2 5'-deoxyadenosine + 2 L-methionine + 2 CO2
- FldA, Protoporphyrinogen IX dehydrogenase (menaquionone) (COG0716; EC 1.3.5.3): G3W54_RS03330 (WP_162651720.1, 169 aa)
  protoporphyrinogen IX + 3 a quinone = protoporphyrin IX + 3 a quinol
- HemJ, Protoporphyrinogen oxidase HemJ (COG1981; EC 1.3.99.-): G3W54_RS17580 (WP_162654889.1, 154 aa)
- HemH, Protoheme ferro-lyase (ferrochelatase) (COG0276; EC 4.99.1.1): G3W54_RS10995 (WP_162653091.1, 346 aa)
- CysG2, Siroheme synthase (precorrin-2 oxidase/ferrochelatase domain) (COG1648; EC 1.3.1.76): G3W54_RS14020 (WP_162653899.1, 479 aa)
  precorrin-2 + NAD(+) = sirohydrochlorin + NADH + 2 H(+)
Not found in this genome: HemA (COG0373), HemY (COG1232)

Pathway or system: Heme biosynthesis.
